A KEGG organism pathway
Organism: Oratosquilla oratoria (Japanese mantis shrimp) (Eukaryotes > Animals > other Arthropods > Crustaceans)
Projected from a reference pathway through KEGG orthologs, so not all of it need apply to this organism.
Only part of this genome's gene assignments is listed here.

Genes:
143029216: DNA polymerase epsilon subunit 3 [K02326; EC 2.7.7.7]
Uch-L5 (143028158): (RefSeq) ubiquitin carboxy-terminal hydrolase L5 [K05610; EC 3.4.19.12]
HDAC1 (143040252): histone deacetylase 1/2 [K06067; EC 3.5.1.98]
143021878: transcription factor YY [K09201]
Caf1-55 (143029699): histone-binding protein RBBP4 [K10752]
143023387: histone H2A [K11251]
143023465: histone H2A [K11251]
143023467: histone H2A [K11251]
Tip60 (143027837): histone acetyltransferase HTATIP [K11304; EC 2.3.1.48]
E(Pc) (143029708): enhancer of polycomb-like protein [K11322]
DMAP1 (143041026): DNA methyltransferase 1-associated protein 1 [K11324]
MBD-like (143024697): methyl-CpG-binding domain protein 2 [K11590]
brm (143035264): SWI/SNF-related matrix-associated actin-dependent regulator of chromatin subfamily A member 2/4 [K11647; EC 5.6.2.-]
Snr1 (143027144): (RefSeq) SWI\/SNF related, matrix associated, actin dependent regulator of chromatin, subfamily b, member 1 isoform X1 [K11648]
mor (143021028): SWI/SNF-related matrix-associated actin-dependent regulator of chromatin subfamily C [K11649]
Bap55 (143029200): actin-like protein 6B [K11652]
Iswi (143018928): SWI/SNF-related matrix-associated actin-dependent regulator of chromatin subfamily A member 5 [K11654; EC 5.6.2.-]
dom (143037949): helicase SRCAP/SWR1 [K11661; EC 5.6.2.-]
Arp6 (143035114): actin-related protein 6 [K11662]
143018526: zinc finger HIT domain-containing protein 1 [K11663]
YL-1 (143024067): vacuolar protein sorting-associated protein YL-1 [K11664]
Ino80 (143027149): chromatin-remodeling ATPase INO80 [K11665; EC 5.6.2.-]
Rcd5 (143038661): microspherule protein 1 [K11674]
polybromo (143024928): protein polybromo-1 [K11757]
simj (143039212): transcriptional repressor p66 [K23194]

The pathway described above: ATP-dependent chromatin remodeling - Oratosquilla oratoria (Japanese mantis shrimp)
KEGG pathway oot03082
Class: Genetic Information Processing > Chromosome
